A KEGG organism pathway
Organism: Gavialis gangeticus (Gharial) (Eukaryotes > Animals > Reptiles > Crocodylia)
The steps and any description are KEGG's general ones. This genome's genes are matched to them by orthology.

[Reactions]
  Ammonia => Carbamoyl phosphate. 2 ATP + Ammonia + CO2 + H2O <=> 2 ADP + Orthophosphate + Carbamoyl phosphate (R00149, EC 6.3.4.16). Catalysed by carbamoyl-phosphate synthase (ammonia): CPS1 (109301987).
  Ammonia => L-Glutamine. ATP + L-Glutamate + Ammonia <=> ADP + Orthophosphate + L-Glutamine (R00253, EC 6.3.1.2). Catalysed by glutamine synthetase: GLUL (109286942), 109292860.
  L-Glutamate <=> Ammonia. L-Glutamate + NAD+ + H2O <=> 2-Oxoglutarate + Ammonia + NADH + H+ (R00243, EC 1.4.1.3). Catalysed by glutamate dehydrogenase (NAD(P)+): GLUD1 (109287302), 109289825.
  L-Glutamate <=> Ammonia. L-Glutamate + NADP+ + H2O <=> 2-Oxoglutarate + Ammonia + NADPH + H+ (R00248, EC 1.4.1.3). Catalysed by glutamate dehydrogenase (NAD(P)+): GLUD1, 109289825.
  CO2 => HCO3-. HCO3- + H+ <=> CO2 + H2O (R10092, EC 4.2.1.1). Catalysed by carbonic anhydrase: CA12 (109288693), CA5A (109289406), CA7 (109289504), 109290420, CA6 (109293708), CA9 (109297925), CA1 (109298912), CA8 (109304909), 109304996, 109304998, 109304999, 109305001; carbonic anhydrase 2: 109305002; carbonic anhydrase 4: CA4 (109293267).

Name of this pathway: Nitrogen metabolism - Gavialis gangeticus (Gharial)
KEGG pathway ggn00910
Class: Metabolism > Energy metabolism
